A KEGG organism pathway
Organism: Aequorivita sublithincola (Prokaryotes > Bacteria > Bacteroidota > Aequorivita)
Projected from a reference pathway through KEGG orthologs, so not all of it need apply to this organism.

[Interactions and regulation (reference wiring, genes placed by orthology)]
  Key: -> activation, -| inhibition, => induced expression, =| repressed expression, --- binding, -+- dissociation, ..> indirect effect, -/- lost interaction, ... state change.
  Aeqsu_0161 [acrA]/Aeqsu_1092 [acrA] --- Aeqsu_0160 [acrB]/Aeqsu_1091 [acrB]/Aeqsu_3194 [acrB]
  the complex of Aeqsu_0161 [acrA]/Aeqsu_1092 [acrA] + Aeqsu_0160 [acrB]/Aeqsu_1091 [acrB]/Aeqsu_3194 [acrB] --- Aeqsu_0162 [tolC] group (Aeqsu_0162 [tolC], Aeqsu_0780 [tolC], Aeqsu_0861 [tolC], Aeqsu_1431 [tolC], Aeqsu_2444 [tolC])
  Aeqsu_2650 [lpxA] -> KDO2-lipid A

[Genes]
  Aeqsu_3187: putative membrane-associated, metal-dependent hydrolase [K03760; EC 2.7.8.43]
  Aeqsu_1049: N-acetylmuramoyl-L-alanine amidase [K01448; EC 3.5.1.28]
  Aeqsu_2748: N-acetylmuramoyl-L-alanine amidase [K01448; EC 3.5.1.28]
  Aeqsu_2369: trypsin-like serine protease with C-terminal PDZ domain [K04771; EC 3.4.21.107]
  Aeqsu_0334: peptidyl-prolyl cis-trans isomerase (rotamase) - cyclophilin family [K03767; EC 5.2.1.8]
  Aeqsu_0161: RND family efflux transporter, MFP subunit [K03585]
  Aeqsu_1092: RND family efflux transporter, MFP subunit [K03585]
  Aeqsu_0160: cation/multidrug efflux pump [K18138]
  Aeqsu_1091: hydrophobe/amphiphile efflux-1 (HAE1) family transporter [K18138]
  Aeqsu_3194: cation/multidrug efflux pump [K18138]
  Aeqsu_0162: outer membrane protein [K12340]
  Aeqsu_0780: outer membrane protein [K12340]
  Aeqsu_0861: outer membrane protein [K12340]
  Aeqsu_1431: outer membrane protein [K12340]
  Aeqsu_2444: outer membrane protein [K12340]
  Aeqsu_2650: acyl-(acyl-carrier-protein)--UDP-N-acetylglucosamine O-acyltransferase [K00677; EC 2.3.1.129]

Name of this pathway: Cationic antimicrobial peptide (CAMP) resistance - Aequorivita sublithincola
KEGG pathway asl01503
Class: Human Diseases > Drug resistance: antimicrobial
